DTTP biosynthesis in Methanocaldococcus villosus KIN24-T80

Class: Pyrimidine metabolism. Proteins placed by automatic annotation (unreviewed entries).

Other members. Genes: thyA (J422_04198, N6V188)
